A KEGG organism pathway
Organism: Pandoraea thiooxydans (Prokaryotes > Bacteria > Betaproteobacteria > Pandoraea)
Derived from the reference map by orthology, which does not show that the pathway is active here.

[Reactions]
  5-Oxopentanoate <=> Glutarate. 5-Oxopentanoate + NAD+ + H2O <=> Glutarate + NADH + H+ (R02401, EC 1.2.1.20). Catalysed by succinate-semialdehyde dehydrogenase / glutarate-semialdehyde dehydrogenase: gabD (ABW99_04255), ABW99_09525, gabD (ABW99_19870), ABW99_20655, gabD (ABW99_20660).
  Glutarate => Glutaryl-CoA. Glutarate + Succinyl-CoA <=> Glutaryl-CoA + Succinate (R13035, EC 2.8.3.-). Catalysed by glutaryl-CoA transferase: ABW99_10665.
  Glutaryl-CoA => Crotonoyl-CoA. Glutaryl-CoA + Electron-transferring flavoprotein <=> Crotonoyl-CoA + Reduced electron-transferring flavoprotein + CO2 (R02488, EC 1.3.8.6). Catalysed by glutaryl-CoA dehydrogenase: ABW99_20505.
  Crotonoyl-CoA => (S)-3-Hydroxybutanoyl-CoA. (S)-3-Hydroxybutanoyl-CoA <=> Crotonoyl-CoA + H2O (R03026, EC 4.2.1.17). Catalysed by enoyl-CoA hydratase: ABW99_04275, ABW99_18775.
  Acetoacetyl-CoA => Acetyl-CoA. 2 Acetyl-CoA <=> CoA + Acetoacetyl-CoA (R00238, EC 2.3.1.9). Catalysed by acetyl-CoA C-acetyltransferase: ABW99_01255, ABW99_03770, ABW99_03795, ABW99_04050, ABW99_04305, ABW99_14875.
  D-Lysine <=> 6-Amino-2-oxohexanoate (R13034). Catalysed by D-lysine oxidase: ABW99_05140.
  Delta1-Piperideine-2-carboxylate => L-Pipecolate. L-Pipecolate + NADP+ <=> Delta1-Piperideine-2-carboxylate + NADPH + H+ (R02203, EC 1.5.1.1). Catalysed by 1-piperideine-2-carboxylate/1-pyrroline-2-carboxylate reductase [NAD(P)H]: ABW99_16995.
  L-2-Aminoadipate 6-semialdehyde <=> L-2-Aminoadipate (R13037). Catalysed by L-aminoadipate-semialdehyde dehydrogenase: ABW99_17620.
  [Dihydrolipoyllysine-residue succinyltransferase] S-glutaryldihydrolipoyllysine => Glutaryl-CoA. Glutaryl-CoA + Enzyme N6-(dihydrolipoyl)lysine <=> CoA + [Dihydrolipoyllysine-residue succinyltransferase] S-glutaryldihydrolipoyllysine (R02571, EC 2.3.1.61). Catalysed by 2-oxoglutarate dehydrogenase E2 component (dihydrolipoamide succinyltransferase): ABW99_03575.
  Enzyme N6-(dihydrolipoyl)lysine => Enzyme N6-(lipoyl)lysine. Enzyme N6-(dihydrolipoyl)lysine + NAD+ <=> Enzyme N6-(lipoyl)lysine + NADH + H+ (R07618, EC 1.8.1.4). Catalysed by dihydrolipoyl dehydrogenase: ABW99_03445, ABW99_03580, ABW99_03930.
  Delta1-Piperideine-2-carboxylate => L-Pipecolate. L-Pipecolate + NAD+ <=> Delta1-Piperideine-2-carboxylate + NADH + H+ (R02201, EC 1.5.1.1). Catalysed by 1-piperideine-2-carboxylate/1-pyrroline-2-carboxylate reductase [NAD(P)H]: ABW99_16995.
  4-Trimethylammoniobutanal => 4-Trimethylammoniobutanoate. 4-Trimethylammoniobutanal + NAD+ + H2O <=> 4-Trimethylammoniobutanoate + NADH + H+ (R03283, EC 1.2.1.3). Catalysed by aldehyde dehydrogenase (NAD+): ABW99_00740, ABW99_02025, ABW99_08015.

Name of this pathway: Lysine degradation - Pandoraea thiooxydans
KEGG pathway ptx00310
Class: Metabolism > Amino acid metabolism
